Phenylpropanoid biosynthesis in Nocardia aobensis NBRC 100429
Subsystem of 1206720.4 (emmamglass/ProbioticsAndWomensHealth), a genome-scale metabolic model of Nocardia aobensis NBRC 100429. It holds 8 reactions and 16 genes.
The model file names no subsystems; reactions are grouped by the subsystem or pathway that their identifiers have in BiGG, VMH, KEGG or MetaCyc, so a group may be only a fragment of its pathway.
Identifiers like nno:NONO_c40540 are KEGG genes, often of other species, which seem to stand in for this genome's matching genes.

reaction | equation | compartment | EC | gene rule | PMID
Beta-D-Glucosyl-2-Coumarinate Glucohydrolase | beta-D-Glucosyl-2-coumarinate + H2O <=> beta-D-Glucose + 2-Coumarinate | cytosol | 3.2.1.21 | nno:NONO_c40540 or nno:NONO_c47140 or nno:NONO_c40480 or ssyi:EKG83_27365 or nad:NCTC11293_02181 or nno:NONO_c29350 or mfol:DXT68_14260 or lxy:O159_27230 | -
S-Adenosyl-L-Methionine:Caffeoyl-Coa 3-O-Methyltransferase | 5-Hydroxyferuloyl-CoA + S-Adenosyl-L-methionine <=> Sinapoyl-CoA + S-Adenosyl-homocysteine + H+ | cytosol | 2.1.1.104 | opr:Ocepr_0065 or mhd:Marky_1547 or rrs:RoseRS_2965 | -
phenylacrylic acid decarboxylase | 4-Coumarate + H+ => 4-Vinylphenol + CO2 | cytosol | 4.1.1.- | strt:A8713_30815 or cai:Caci_3657 or cai:Caci_3656 or sall:SAZ_03640 | -
rxn02415 | Caffeate + H+ => 3,4-Dihydroxystyrene + CO2 | cytosol | 4.1.1.- | strt:A8713_30815 or cai:Caci_3657 or cai:Caci_3656 or sall:SAZ_03640 | -
2.3.1.133-RXN | 4-Coumaroyl-CoA + Shikimate => 4-Coumaroylshikimate + CoA | cytosol | 2.3.1.133 | src:M271_21085 | -
Caffeoyl-Coa:Quinate O-(3,4-Dihydroxycinnamoyl)Transferase | Quinate + Caffeoyl-CoA <=> Chlorogenate + CoA | cytosol | 2.3.1.133, 2.3.1.99, 3.1.2.- | src:M271_21085 | -
RXN-2601 | 4-Coumaroyl-CoA + Quinate <=> p-Coumaroyl quinic acid + CoA | cytosol | 2.3.1.133 | src:M271_21085 | -
5-O-caffeoylshikimic acid:shikimate hydroxycinnamoyltransferase | Caffeoyl-CoA + Shikimate => 5-O-Caffeoylshikimic acid + CoA | cytosol | 2.3.1.133, 3.1.2.- | src:M271_21085 | -